Organism: Deinococcus proteolyticus MRP. Proteins placed by automatic annotation (unreviewed entries).

Sub-pathway: sn-glycerol 3-phosphate from glycerol
Step 1 of 1: glycerol kinase (EC 2.7.1.30). Genes: glpK (Deipr_1105, F0RNB5)
  glycerol + ATP = sn-glycerol 3-phosphate + ADP + H(+) [RHEA:21644]

Pathway: glycerol degradation via glycerol kinase pathway (polyol metabolism) in Deinococcus proteolyticus MRP.
